N-acetylneuraminate degradation in Pseudolactococcus insecticola

Class: Amino-sugar metabolism. Proteins placed by automatic annotation (unreviewed entries).

Sub-pathway: D-fructose 6-phosphate from N-acetylneuraminate
Step 5 of 5: glucosamine-6-phosphate deaminase (EC 3.5.99.6). Genes: nagB (Hs20B_05410, A0A6A0B629)
  alpha-D-glucosamine 6-phosphate + H2O = beta-D-fructose 6-phosphate + NH4(+) [RHEA:12172]
